CDP-diacylglycerol biosynthesis in Nocardioides piscis

Class: Phospholipid metabolism. Proteins placed by automatic annotation (unreviewed entries).

Sub-pathway: CDP-diacylglycerol from sn-glycerol 3-phosphate
Step 3 of 3: phosphatidate cytidylyltransferase (EC 2.7.7.41). Genes: G7071_17485 (A0A6G7YJQ0)
  a 1,2-diacyl-sn-glycero-3-phosphate + CTP + H(+) = a CDP-1,2-diacyl-sn-glycerol + diphosphate [RHEA:16229]
